1,4-dihydroxy-2-naphthoate biosynthesis in Peptococcus niger

Class: Quinol/quinone metabolism. Proteins placed by automatic annotation (unreviewed entries).

Sub-pathway: 1,4-dihydroxy-2-naphthoate from chorismate
Step 5 of 7: o-succinylbenzoate--CoA ligase (EC 6.2.1.26). Genes: menE (SAMN04489866_101314, A0A1G6SET9)
  2-succinylbenzoate + ATP + CoA = 2-succinylbenzoyl-CoA + AMP + diphosphate [RHEA:17009]
Step 6 of 7: 1,4-dihydroxy-2-naphthoyl-CoA synthase (EC 4.1.3.36). Genes: menB (SAMN04489866_101315, A0A1G6SF27)
  2-succinylbenzoyl-CoA + H(+) = 1,4-dihydroxy-2-naphthoyl-CoA + H2O [RHEA:26562]
